Regulon: Kalax.0797s0011 targets (part 1 of 5)
Species: Kalanchoe marnieriana
Database: PlantRegMap
Method: promoter scan with the factor's binding motif, no further support

Genes with the motif in their promoter (9006):
Kalax.0001s0002, Kalax.0001s0010, Kalax.0001s0023, Kalax.0001s0028, Kalax.0001s0030, Kalax.0001s0038, Kalax.0001s0039, Kalax.0001s0045, Kalax.0001s0049, Kalax.0001s0055, Kalax.0001s0081, Kalax.0001s0082, Kalax.0001s0086, Kalax.0001s0087, Kalax.0001s0090, Kalax.0001s0092, Kalax.0001s0097, Kalax.0001s0099, Kalax.0001s0104, Kalax.0001s0108, Kalax.0001s0123, Kalax.0001s0126, Kalax.0001s0130, Kalax.0001s0132, Kalax.0001s0133,
Kalax.0001s0139, Kalax.0001s0147, Kalax.0001s0150, Kalax.0001s0151, Kalax.0001s0157, Kalax.0001s0162, Kalax.0001s0169, Kalax.0001s0186, Kalax.0001s0189, Kalax.0001s0197, Kalax.0001s0199, Kalax.0001s0212, Kalax.0001s0220, Kalax.0001s0222, Kalax.0001s0227, Kalax.0001s0229, Kalax.0001s0240, Kalax.0001s0248, Kalax.0001s0250, Kalax.0001s0251, Kalax.0001s0268, Kalax.0001s0270, Kalax.0001s0274, Kalax.0001s0278, Kalax.0002s0009,
Kalax.0002s0011, Kalax.0002s0017, Kalax.0002s0019, Kalax.0002s0024, Kalax.0002s0027, Kalax.0002s0034, Kalax.0002s0039, Kalax.0002s0046, Kalax.0002s0047, Kalax.0002s0060, Kalax.0002s0066, Kalax.0002s0068, Kalax.0002s0075, Kalax.0002s0092, Kalax.0002s0094, Kalax.0002s0097, Kalax.0002s0098, Kalax.0002s0103, Kalax.0002s0118, Kalax.0002s0119, Kalax.0002s0123, Kalax.0002s0126, Kalax.0002s0127, Kalax.0002s0134, Kalax.0002s0135,
Kalax.0002s0151, Kalax.0002s0153, Kalax.0002s0154, Kalax.0002s0155, Kalax.0002s0156, Kalax.0002s0161, Kalax.0002s0162, Kalax.0002s0183, Kalax.0002s0194, Kalax.0002s0229, Kalax.0002s0238, Kalax.0002s0241, Kalax.0002s0245, Kalax.0002s0260, Kalax.0002s0263, Kalax.0002s0264, Kalax.0002s0265, Kalax.0002s0267, Kalax.0002s0268, Kalax.0002s0282, Kalax.0002s0284, Kalax.0002s0289, Kalax.0002s0290, Kalax.0002s0291, Kalax.0002s0292,
Kalax.0002s0293, Kalax.0002s0298, Kalax.0002s0303, Kalax.0002s0305, Kalax.0002s0322, Kalax.0002s0327, Kalax.0002s0334, Kalax.0003s0002, Kalax.0003s0003, Kalax.0003s0008, Kalax.0003s0010, Kalax.0003s0018, Kalax.0003s0024, Kalax.0003s0036, Kalax.0003s0067, Kalax.0003s0069, Kalax.0003s0087, Kalax.0003s0103, Kalax.0003s0113, Kalax.0003s0130, Kalax.0003s0132, Kalax.0003s0137, Kalax.0003s0150, Kalax.0003s0153, Kalax.0003s0154,
Kalax.0003s0158, Kalax.0003s0164, Kalax.0003s0165, Kalax.0003s0175, Kalax.0003s0177, Kalax.0003s0181, Kalax.0003s0195, Kalax.0003s0196, Kalax.0003s0198, Kalax.0003s0206, Kalax.0003s0214, Kalax.0003s0227, Kalax.0003s0229, Kalax.0003s0232, Kalax.0003s0234, Kalax.0003s0235, Kalax.0003s0238, Kalax.0003s0241, Kalax.0003s0243, Kalax.0003s0245, Kalax.0003s0260, Kalax.0003s0266, Kalax.0003s0268, Kalax.0003s0274, Kalax.0003s0288,
Kalax.0003s0294, Kalax.0004s0004, Kalax.0004s0011, Kalax.0004s0014, Kalax.0004s0025, Kalax.0004s0031, Kalax.0004s0033, Kalax.0004s0040, Kalax.0004s0044, Kalax.0004s0048, Kalax.0004s0049, Kalax.0004s0053, Kalax.0004s0059, Kalax.0004s0067, Kalax.0004s0074, Kalax.0004s0075, Kalax.0004s0076, Kalax.0004s0077, Kalax.0004s0092, Kalax.0004s0093, Kalax.0004s0108, Kalax.0004s0121, Kalax.0004s0126, Kalax.0004s0143, Kalax.0004s0145,
Kalax.0004s0149, Kalax.0004s0150, Kalax.0004s0159, Kalax.0004s0176, Kalax.0004s0189, Kalax.0004s0190, Kalax.0004s0191, Kalax.0004s0203, Kalax.0004s0213, Kalax.0004s0216, Kalax.0004s0225, Kalax.0004s0227, Kalax.0004s0238, Kalax.0004s0241, Kalax.0004s0243, Kalax.0004s0246, Kalax.0004s0249, Kalax.0004s0254, Kalax.0004s0256, Kalax.0004s0264, Kalax.0004s0265, Kalax.0004s0276, Kalax.0004s0282, Kalax.0004s0284, Kalax.0004s0287,
Kalax.0004s0289, Kalax.0004s0297, Kalax.0004s0304, Kalax.0004s0308, Kalax.0004s0310, Kalax.0004s0312, Kalax.0004s0319, Kalax.0004s0322, Kalax.0004s0325, Kalax.0004s0327, Kalax.0004s0332, Kalax.0005s0005, Kalax.0005s0012, Kalax.0005s0019, Kalax.0005s0022, Kalax.0005s0036, Kalax.0005s0042, Kalax.0005s0047, Kalax.0005s0048, Kalax.0005s0053, Kalax.0005s0082, Kalax.0005s0086, Kalax.0005s0090, Kalax.0005s0094, Kalax.0005s0097,
Kalax.0005s0100, Kalax.0005s0104, Kalax.0005s0108, Kalax.0005s0110, Kalax.0005s0118, Kalax.0005s0119, Kalax.0005s0120, Kalax.0005s0125, Kalax.0005s0128, Kalax.0005s0143, Kalax.0005s0151, Kalax.0005s0152, Kalax.0005s0153, Kalax.0005s0154, Kalax.0005s0156, Kalax.0005s0165, Kalax.0005s0173, Kalax.0005s0176, Kalax.0005s0178, Kalax.0005s0182, Kalax.0005s0219, Kalax.0005s0222, Kalax.0005s0223, Kalax.0005s0224, Kalax.0005s0230,
Kalax.0005s0231, Kalax.0005s0232, Kalax.0005s0234, Kalax.0005s0237, Kalax.0005s0243, Kalax.0005s0245, Kalax.0005s0250, Kalax.0005s0255, Kalax.0005s0256, Kalax.0005s0258, Kalax.0005s0263, Kalax.0005s0265, Kalax.0005s0271, Kalax.0005s0273, Kalax.0005s0279, Kalax.0005s0282, Kalax.0005s0284, Kalax.0005s0285, Kalax.0005s0291, Kalax.0005s0297, Kalax.0005s0300, Kalax.0005s0303, Kalax.0006s0005, Kalax.0006s0011, Kalax.0006s0018,
Kalax.0006s0019, Kalax.0006s0024, Kalax.0006s0026, Kalax.0006s0027, Kalax.0006s0031, Kalax.0006s0045, Kalax.0006s0047, Kalax.0006s0049, Kalax.0006s0050, Kalax.0006s0051, Kalax.0006s0056, Kalax.0006s0062, Kalax.0006s0064, Kalax.0006s0069, Kalax.0006s0070, Kalax.0006s0083, Kalax.0006s0088, Kalax.0006s0090, Kalax.0006s0095, Kalax.0006s0098, Kalax.0006s0100, Kalax.0006s0108, Kalax.0006s0109, Kalax.0006s0111, Kalax.0006s0121,
Kalax.0006s0123, Kalax.0006s0127, Kalax.0006s0140, Kalax.0006s0141, Kalax.0006s0145, Kalax.0006s0153, Kalax.0006s0156, Kalax.0006s0160, Kalax.0006s0164, Kalax.0006s0168, Kalax.0006s0184, Kalax.0006s0186, Kalax.0006s0194, Kalax.0006s0217, Kalax.0006s0221, Kalax.0006s0222, Kalax.0006s0223, Kalax.0006s0238, Kalax.0006s0251, Kalax.0006s0253, Kalax.0006s0254, Kalax.0006s0256, Kalax.0006s0259, Kalax.0006s0269, Kalax.0006s0273,
Kalax.0006s0274, Kalax.0006s0280, Kalax.0006s0283, Kalax.0007s0003, Kalax.0007s0004, Kalax.0007s0007, Kalax.0007s0011, Kalax.0007s0014, Kalax.0007s0030, Kalax.0007s0033, Kalax.0007s0034, Kalax.0007s0038, Kalax.0007s0040, Kalax.0007s0067, Kalax.0007s0079, Kalax.0007s0087, Kalax.0007s0089, Kalax.0007s0092, Kalax.0007s0098, Kalax.0007s0101, Kalax.0007s0106, Kalax.0007s0108, Kalax.0007s0110, Kalax.0007s0119, Kalax.0007s0134,
Kalax.0007s0135, Kalax.0007s0139, Kalax.0007s0142, Kalax.0007s0144, Kalax.0007s0146, Kalax.0007s0147, Kalax.0007s0149, Kalax.0007s0151, Kalax.0007s0157, Kalax.0007s0158, Kalax.0007s0159, Kalax.0007s0162, Kalax.0007s0163, Kalax.0007s0174, Kalax.0007s0182, Kalax.0007s0193, Kalax.0007s0195, Kalax.0007s0203, Kalax.0007s0205, Kalax.0007s0213, Kalax.0007s0222, Kalax.0008s0002, Kalax.0008s0021, Kalax.0008s0031, Kalax.0008s0033,
Kalax.0008s0040, Kalax.0008s0048, Kalax.0008s0062, Kalax.0008s0066, Kalax.0008s0074, Kalax.0008s0079, Kalax.0008s0105, Kalax.0008s0107, Kalax.0008s0108, Kalax.0008s0113, Kalax.0008s0116, Kalax.0008s0118, Kalax.0008s0119, Kalax.0008s0124, Kalax.0008s0125, Kalax.0008s0126, Kalax.0008s0135, Kalax.0008s0141, Kalax.0008s0144, Kalax.0008s0151, Kalax.0008s0152, Kalax.0008s0154, Kalax.0008s0158, Kalax.0008s0159, Kalax.0008s0162,
Kalax.0008s0168, Kalax.0008s0183, Kalax.0008s0185, Kalax.0008s0188, Kalax.0008s0190, Kalax.0008s0193, Kalax.0008s0194, Kalax.0008s0197, Kalax.0008s0198, Kalax.0008s0199, Kalax.0008s0203, Kalax.0008s0214, Kalax.0008s0222, Kalax.0009s0001, Kalax.0009s0005, Kalax.0009s0012, Kalax.0009s0015, Kalax.0009s0030, Kalax.0009s0035, Kalax.0009s0036, Kalax.0009s0040, Kalax.0009s0041, Kalax.0009s0048, Kalax.0009s0053, Kalax.0009s0055,
Kalax.0009s0061, Kalax.0009s0069, Kalax.0009s0071, Kalax.0009s0072, Kalax.0009s0074, Kalax.0009s0076, Kalax.0009s0081, Kalax.0009s0091, Kalax.0009s0093, Kalax.0009s0099, Kalax.0009s0100, Kalax.0009s0102, Kalax.0009s0107, Kalax.0009s0110, Kalax.0009s0117, Kalax.0009s0122, Kalax.0009s0126, Kalax.0009s0130, Kalax.0009s0133, Kalax.0009s0135, Kalax.0009s0142, Kalax.0009s0144, Kalax.0009s0145, Kalax.0009s0156, Kalax.0009s0161,
Kalax.0009s0162, Kalax.0009s0164, Kalax.0009s0170, Kalax.0009s0184, Kalax.0009s0186, Kalax.0009s0192, Kalax.0009s0199, Kalax.0009s0209, Kalax.0009s0239, Kalax.0009s0242, Kalax.0009s0247, Kalax.0009s0248, Kalax.0009s0261, Kalax.0009s0269, Kalax.0009s0270, Kalax.0009s0282, Kalax.0009s0283, Kalax.0009s0294, Kalax.0010s0006, Kalax.0010s0016, Kalax.0010s0019, Kalax.0010s0032, Kalax.0010s0034, Kalax.0010s0039, Kalax.0010s0042,
Kalax.0010s0044, Kalax.0010s0047, Kalax.0010s0061, Kalax.0010s0092, Kalax.0010s0105, Kalax.0010s0110, Kalax.0010s0111, Kalax.0010s0113, Kalax.0010s0115, Kalax.0010s0122, Kalax.0010s0123, Kalax.0010s0125, Kalax.0010s0129, Kalax.0010s0143, Kalax.0010s0147, Kalax.0010s0150, Kalax.0010s0151, Kalax.0010s0152, Kalax.0010s0157, Kalax.0010s0188, Kalax.0010s0195, Kalax.0010s0196, Kalax.0010s0205, Kalax.0010s0206, Kalax.0010s0217,
Kalax.0010s0218, Kalax.0010s0235, Kalax.0010s0237, Kalax.0010s0252, Kalax.0010s0256, Kalax.0010s0261, Kalax.0010s0264, Kalax.0010s0272, Kalax.0010s0274, Kalax.0010s0284, Kalax.0011s0004, Kalax.0011s0015, Kalax.0011s0021, Kalax.0011s0030, Kalax.0011s0035, Kalax.0011s0036, Kalax.0011s0039, Kalax.0011s0042, Kalax.0011s0055, Kalax.0011s0057, Kalax.0011s0059, Kalax.0011s0062, Kalax.0011s0066, Kalax.0011s0073, Kalax.0011s0075,
Kalax.0011s0076, Kalax.0011s0082, Kalax.0011s0095, Kalax.0011s0104, Kalax.0011s0117, Kalax.0011s0123, Kalax.0011s0134, Kalax.0011s0138, Kalax.0011s0153, Kalax.0011s0171, Kalax.0011s0172, Kalax.0011s0181, Kalax.0011s0185, Kalax.0011s0188, Kalax.0011s0193, Kalax.0011s0199, Kalax.0011s0208, Kalax.0011s0209, Kalax.0011s0213, Kalax.0012s0007, Kalax.0012s0008, Kalax.0012s0009, Kalax.0012s0010, Kalax.0012s0011, Kalax.0012s0015,
Kalax.0012s0017, Kalax.0012s0020, Kalax.0012s0026, Kalax.0012s0035, Kalax.0012s0056, Kalax.0012s0068, Kalax.0012s0081, Kalax.0012s0085, Kalax.0012s0086, Kalax.0012s0088, Kalax.0012s0089, Kalax.0012s0092, Kalax.0012s0096, Kalax.0012s0109, Kalax.0012s0110, Kalax.0012s0115, Kalax.0012s0123, Kalax.0012s0125, Kalax.0012s0140, Kalax.0012s0150, Kalax.0012s0156, Kalax.0012s0161, Kalax.0012s0164, Kalax.0012s0168, Kalax.0012s0173,
Kalax.0012s0181, Kalax.0012s0183, Kalax.0012s0185, Kalax.0012s0186, Kalax.0012s0194, Kalax.0012s0200, Kalax.0012s0202, Kalax.0012s0203, Kalax.0012s0206, Kalax.0012s0210, Kalax.0012s0214, Kalax.0012s0215, Kalax.0012s0221, Kalax.0012s0222, Kalax.0012s0223, Kalax.0012s0231, Kalax.0012s0242, Kalax.0012s0243, Kalax.0012s0246, Kalax.0012s0247, Kalax.0012s0258, Kalax.0012s0259, Kalax.0012s0261, Kalax.0012s0263, Kalax.0013s0002,
Kalax.0013s0009, Kalax.0013s0014, Kalax.0013s0030, Kalax.0013s0044, Kalax.0013s0046, Kalax.0013s0056, Kalax.0013s0059, Kalax.0013s0071, Kalax.0013s0076, Kalax.0013s0077, Kalax.0013s0083, Kalax.0013s0086, Kalax.0013s0087, Kalax.0013s0089, Kalax.0013s0092, Kalax.0013s0100, Kalax.0013s0101, Kalax.0013s0104, Kalax.0013s0105, Kalax.0013s0107, Kalax.0013s0111, Kalax.0013s0112, Kalax.0013s0127, Kalax.0013s0131, Kalax.0013s0138,
Kalax.0013s0140, Kalax.0013s0144, Kalax.0013s0149, Kalax.0013s0152, Kalax.0013s0173, Kalax.0013s0174, Kalax.0013s0177, Kalax.0013s0178, Kalax.0013s0179, Kalax.0013s0180, Kalax.0013s0186, Kalax.0013s0187, Kalax.0013s0188, Kalax.0013s0190, Kalax.0013s0200, Kalax.0013s0204, Kalax.0013s0208, Kalax.0013s0213, Kalax.0013s0221, Kalax.0013s0228, Kalax.0013s0243, Kalax.0013s0256, Kalax.0014s0001, Kalax.0014s0003, Kalax.0014s0007,
Kalax.0014s0009, Kalax.0014s0010, Kalax.0014s0015, Kalax.0014s0018, Kalax.0014s0030, Kalax.0014s0035, Kalax.0014s0038, Kalax.0014s0041, Kalax.0014s0043, Kalax.0014s0052, Kalax.0014s0062, Kalax.0014s0075, Kalax.0014s0083, Kalax.0014s0100, Kalax.0014s0102, Kalax.0014s0103, Kalax.0014s0135, Kalax.0014s0139, Kalax.0014s0140, Kalax.0014s0141, Kalax.0014s0143, Kalax.0014s0145, Kalax.0014s0160, Kalax.0014s0179, Kalax.0014s0181,
Kalax.0014s0183, Kalax.0014s0190, Kalax.0014s0196, Kalax.0015s0001, Kalax.0015s0003, Kalax.0015s0007, Kalax.0015s0009, Kalax.0015s0010, Kalax.0015s0011, Kalax.0015s0014, Kalax.0015s0022, Kalax.0015s0048, Kalax.0015s0071, Kalax.0015s0076, Kalax.0015s0090, Kalax.0015s0110, Kalax.0015s0119, Kalax.0015s0122, Kalax.0015s0130, Kalax.0015s0139, Kalax.0015s0156, Kalax.0015s0161, Kalax.0015s0162, Kalax.0015s0192, Kalax.0015s0195,
Kalax.0015s0197, Kalax.0015s0203, Kalax.0015s0204, Kalax.0015s0207, Kalax.0016s0001, Kalax.0016s0002, Kalax.0016s0003, Kalax.0016s0004, Kalax.0016s0006, Kalax.0016s0009, Kalax.0016s0011, Kalax.0016s0019, Kalax.0016s0021, Kalax.0016s0022, Kalax.0016s0024, Kalax.0016s0026, Kalax.0016s0033, Kalax.0016s0038, Kalax.0016s0045, Kalax.0016s0047, Kalax.0016s0060, Kalax.0016s0073, Kalax.0016s0076, Kalax.0016s0077, Kalax.0016s0078,
Kalax.0016s0084, Kalax.0016s0087, Kalax.0016s0091, Kalax.0016s0099, Kalax.0016s0102, Kalax.0016s0114, Kalax.0016s0122, Kalax.0016s0123, Kalax.0016s0126, Kalax.0016s0150, Kalax.0016s0158, Kalax.0016s0160, Kalax.0016s0161, Kalax.0016s0162, Kalax.0016s0163, Kalax.0016s0169, Kalax.0016s0170, Kalax.0016s0177, Kalax.0016s0192, Kalax.0016s0196, Kalax.0016s0199, Kalax.0016s0214, Kalax.0016s0216, Kalax.0016s0219, Kalax.0016s0221,
Kalax.0016s0225, Kalax.0016s0232, Kalax.0016s0237, Kalax.0016s0239, Kalax.0017s0006, Kalax.0017s0010, Kalax.0017s0014, Kalax.0017s0022, Kalax.0017s0026, Kalax.0017s0032, Kalax.0017s0034, Kalax.0017s0039, Kalax.0017s0043, Kalax.0017s0045, Kalax.0017s0050, Kalax.0017s0055, Kalax.0017s0069, Kalax.0017s0074, Kalax.0017s0078, Kalax.0017s0080, Kalax.0017s0082, Kalax.0017s0083, Kalax.0017s0086, Kalax.0017s0102, Kalax.0017s0114,
Kalax.0017s0115, Kalax.0017s0117, Kalax.0017s0119, Kalax.0017s0127, Kalax.0017s0129, Kalax.0017s0141, Kalax.0017s0145, Kalax.0017s0149, Kalax.0017s0151, Kalax.0017s0158, Kalax.0017s0160, Kalax.0017s0169, Kalax.0017s0170, Kalax.0017s0191, Kalax.0017s0192, Kalax.0017s0217, Kalax.0017s0224, Kalax.0018s0004, Kalax.0018s0005, Kalax.0018s0018, Kalax.0018s0020, Kalax.0018s0024, Kalax.0018s0032, Kalax.0018s0046, Kalax.0018s0054,
Kalax.0018s0059, Kalax.0018s0064, Kalax.0018s0065, Kalax.0018s0092, Kalax.0018s0093, Kalax.0018s0094, Kalax.0018s0101, Kalax.0018s0104, Kalax.0018s0110, Kalax.0018s0112, Kalax.0018s0116, Kalax.0018s0133, Kalax.0018s0134, Kalax.0018s0142, Kalax.0018s0143, Kalax.0018s0146, Kalax.0018s0149, Kalax.0018s0152, Kalax.0018s0153, Kalax.0018s0155, Kalax.0018s0161, Kalax.0018s0163, Kalax.0018s0165, Kalax.0018s0173, Kalax.0018s0176,
Kalax.0018s0183, Kalax.0018s0191, Kalax.0018s0194, Kalax.0019s0006, Kalax.0019s0010, Kalax.0019s0025, Kalax.0019s0026, Kalax.0019s0035, Kalax.0019s0048, Kalax.0019s0055, Kalax.0019s0056, Kalax.0019s0057, Kalax.0019s0058, Kalax.0019s0060, Kalax.0019s0062, Kalax.0019s0063, Kalax.0019s0066, Kalax.0019s0077, Kalax.0019s0080, Kalax.0019s0093, Kalax.0019s0103, Kalax.0019s0109, Kalax.0019s0116, Kalax.0019s0120, Kalax.0019s0121,
Kalax.0019s0123, Kalax.0019s0131, Kalax.0019s0141, Kalax.0019s0144, Kalax.0019s0151, Kalax.0019s0152, Kalax.0019s0154, Kalax.0019s0159, Kalax.0019s0160, Kalax.0019s0162, Kalax.0019s0167, Kalax.0019s0168, Kalax.0019s0169, Kalax.0020s0012, Kalax.0020s0014, Kalax.0020s0017, Kalax.0020s0036, Kalax.0020s0045, Kalax.0020s0048, Kalax.0020s0054, Kalax.0020s0074, Kalax.0020s0079, Kalax.0020s0091, Kalax.0020s0093, Kalax.0020s0098,
Kalax.0020s0108, Kalax.0020s0111, Kalax.0020s0112, Kalax.0020s0115, Kalax.0020s0123, Kalax.0020s0129, Kalax.0020s0137, Kalax.0020s0141, Kalax.0020s0145, Kalax.0020s0151, Kalax.0020s0155, Kalax.0020s0164, Kalax.0020s0169, Kalax.0020s0184, Kalax.0020s0187, Kalax.0020s0188, Kalax.0020s0200, Kalax.0020s0207, Kalax.0020s0208, Kalax.0020s0211, Kalax.0021s0002, Kalax.0021s0010, Kalax.0021s0023, Kalax.0021s0025, Kalax.0021s0029,
Kalax.0021s0032, Kalax.0021s0034, Kalax.0021s0042, Kalax.0021s0052, Kalax.0021s0056, Kalax.0021s0057, Kalax.0021s0060, Kalax.0021s0068, Kalax.0021s0073, Kalax.0021s0091, Kalax.0021s0092, Kalax.0021s0093, Kalax.0021s0100, Kalax.0021s0101, Kalax.0021s0109, Kalax.0021s0113, Kalax.0021s0115, Kalax.0021s0117, Kalax.0021s0119, Kalax.0021s0146, Kalax.0022s0003, Kalax.0022s0006, Kalax.0022s0009, Kalax.0022s0020, Kalax.0022s0031,
Kalax.0022s0034, Kalax.0022s0039, Kalax.0022s0042, Kalax.0022s0045, Kalax.0022s0048, Kalax.0022s0051, Kalax.0022s0074, Kalax.0022s0077, Kalax.0022s0080, Kalax.0022s0081, Kalax.0022s0083, Kalax.0022s0084, Kalax.0022s0087, Kalax.0022s0089, Kalax.0022s0099, Kalax.0022s0101, Kalax.0022s0110, Kalax.0022s0116, Kalax.0022s0118, Kalax.0022s0121, Kalax.0022s0129, Kalax.0022s0130, Kalax.0022s0137, Kalax.0022s0141, Kalax.0022s0146,
Kalax.0022s0150, Kalax.0022s0154, Kalax.0022s0159, Kalax.0022s0160, Kalax.0022s0163, Kalax.0022s0169, Kalax.0022s0176, Kalax.0022s0179, Kalax.0022s0184, Kalax.0022s0185, Kalax.0022s0189, Kalax.0022s0193, Kalax.0022s0209, Kalax.0022s0210, Kalax.0023s0002, Kalax.0023s0011, Kalax.0023s0023, Kalax.0023s0041, Kalax.0023s0042, Kalax.0023s0054, Kalax.0023s0064, Kalax.0023s0065, Kalax.0023s0067, Kalax.0023s0070, Kalax.0023s0072,
Kalax.0023s0077, Kalax.0023s0091, Kalax.0023s0093, Kalax.0023s0101, Kalax.0023s0104, Kalax.0023s0109, Kalax.0023s0122, Kalax.0023s0125, Kalax.0023s0129, Kalax.0023s0130, Kalax.0023s0160, Kalax.0024s0005, Kalax.0024s0007, Kalax.0024s0022, Kalax.0024s0024, Kalax.0024s0026, Kalax.0024s0027, Kalax.0024s0029, Kalax.0024s0030, Kalax.0024s0031, Kalax.0024s0034, Kalax.0024s0035, Kalax.0024s0043, Kalax.0024s0045, Kalax.0024s0047,
Kalax.0024s0050, Kalax.0024s0053, Kalax.0024s0055, Kalax.0024s0060, Kalax.0024s0061, Kalax.0024s0064, Kalax.0024s0065, Kalax.0024s0066, Kalax.0024s0074, Kalax.0024s0081, Kalax.0024s0086, Kalax.0024s0091, Kalax.0024s0098, Kalax.0024s0107, Kalax.0024s0113, Kalax.0024s0115, Kalax.0024s0117, Kalax.0024s0121, Kalax.0024s0124, Kalax.0024s0127, Kalax.0024s0133, Kalax.0024s0134, Kalax.0024s0140, Kalax.0024s0142, Kalax.0024s0153,
Kalax.0024s0156, Kalax.0024s0164, Kalax.0024s0174, Kalax.0024s0179, Kalax.0024s0186, Kalax.0025s0001, Kalax.0025s0005, Kalax.0025s0012, Kalax.0025s0014, Kalax.0025s0015, Kalax.0025s0020, Kalax.0025s0022, Kalax.0025s0023, Kalax.0025s0036, Kalax.0025s0037, Kalax.0025s0041, Kalax.0025s0051, Kalax.0025s0065, Kalax.0025s0082, Kalax.0025s0093, Kalax.0025s0101, Kalax.0025s0109, Kalax.0025s0122, Kalax.0025s0134, Kalax.0025s0135,
Kalax.0025s0137, Kalax.0025s0141, Kalax.0026s0001, Kalax.0026s0013, Kalax.0026s0022, Kalax.0026s0038, Kalax.0026s0047, Kalax.0026s0057, Kalax.0026s0058, Kalax.0026s0060, Kalax.0026s0061, Kalax.0026s0072, Kalax.0026s0075, Kalax.0026s0094, Kalax.0026s0118, Kalax.0026s0119, Kalax.0026s0120, Kalax.0026s0125, Kalax.0026s0132, Kalax.0026s0146, Kalax.0026s0150, Kalax.0026s0151, Kalax.0026s0157, Kalax.0026s0177, Kalax.0026s0185,
Kalax.0026s0188, Kalax.0026s0189, Kalax.0027s0002, Kalax.0027s0004, Kalax.0027s0016, Kalax.0027s0017, Kalax.0027s0019, Kalax.0027s0026, Kalax.0027s0028, Kalax.0027s0044, Kalax.0027s0049, Kalax.0027s0050, Kalax.0027s0054, Kalax.0027s0055, Kalax.0027s0062, Kalax.0027s0072, Kalax.0027s0082, Kalax.0027s0087, Kalax.0027s0091, Kalax.0027s0093, Kalax.0027s0094, Kalax.0027s0095, Kalax.0027s0096, Kalax.0027s0099, Kalax.0027s0100,
Kalax.0027s0108, Kalax.0027s0118, Kalax.0027s0122, Kalax.0027s0127, Kalax.0027s0129, Kalax.0027s0139, Kalax.0027s0140, Kalax.0027s0142, Kalax.0027s0143, Kalax.0027s0147, Kalax.0027s0153, Kalax.0027s0154, Kalax.0027s0159, Kalax.0027s0164, Kalax.0027s0165, Kalax.0027s0166, Kalax.0028s0020, Kalax.0028s0023, Kalax.0028s0026, Kalax.0028s0027, Kalax.0028s0028, Kalax.0028s0034, Kalax.0028s0046, Kalax.0028s0048, Kalax.0028s0049,
Kalax.0028s0051, Kalax.0028s0053, Kalax.0028s0058, Kalax.0028s0064, Kalax.0028s0084, Kalax.0028s0085, Kalax.0028s0089, Kalax.0028s0094, Kalax.0028s0105, Kalax.0028s0106, Kalax.0028s0109, Kalax.0028s0115, Kalax.0028s0117, Kalax.0028s0121, Kalax.0028s0124, Kalax.0028s0139, Kalax.0028s0140, Kalax.0028s0141, Kalax.0028s0145, Kalax.0028s0153, Kalax.0028s0156, Kalax.0028s0157, Kalax.0028s0161, Kalax.0028s0162, Kalax.0028s0163,
Kalax.0028s0173, Kalax.0028s0175, Kalax.0028s0179, Kalax.0028s0184, Kalax.0028s0189, Kalax.0028s0190, Kalax.0028s0202, Kalax.0028s0206, Kalax.0029s0006, Kalax.0029s0012, Kalax.0029s0016, Kalax.0029s0025, Kalax.0029s0028, Kalax.0029s0031, Kalax.0029s0032, Kalax.0029s0044, Kalax.0029s0049, Kalax.0029s0053, Kalax.0029s0054, Kalax.0029s0055, Kalax.0029s0060, Kalax.0029s0062, Kalax.0029s0067, Kalax.0029s0070, Kalax.0029s0071,
Kalax.0029s0075, Kalax.0029s0076, Kalax.0029s0089, Kalax.0029s0090, Kalax.0029s0096, Kalax.0029s0114, Kalax.0029s0115, Kalax.0029s0119, Kalax.0029s0130, Kalax.0029s0143, Kalax.0029s0149, Kalax.0029s0156, Kalax.0029s0157, Kalax.0029s0164, Kalax.0029s0167, Kalax.0029s0168, Kalax.0030s0002, Kalax.0030s0004, Kalax.0030s0005, Kalax.0030s0007, Kalax.0030s0013, Kalax.0030s0014, Kalax.0030s0018, Kalax.0030s0019, Kalax.0030s0020,
Kalax.0030s0038, Kalax.0030s0039, Kalax.0030s0045, Kalax.0030s0059, Kalax.0030s0060, Kalax.0030s0062, Kalax.0030s0063, Kalax.0030s0068, Kalax.0030s0069, Kalax.0030s0072, Kalax.0030s0079, Kalax.0030s0089, Kalax.0030s0104, Kalax.0030s0105, Kalax.0030s0106, Kalax.0030s0121, Kalax.0030s0126, Kalax.0030s0131, Kalax.0030s0132, Kalax.0030s0147, Kalax.0030s0148, Kalax.0030s0149, Kalax.0031s0004, Kalax.0031s0009, Kalax.0031s0010,
Kalax.0031s0015, Kalax.0031s0017, Kalax.0031s0018, Kalax.0031s0022, Kalax.0031s0027, Kalax.0031s0028, Kalax.0031s0032, Kalax.0031s0037, Kalax.0031s0045, Kalax.0031s0047, Kalax.0031s0051, Kalax.0031s0063, Kalax.0031s0071, Kalax.0031s0074, Kalax.0031s0095, Kalax.0031s0096, Kalax.0031s0097, Kalax.0031s0105, Kalax.0031s0112, Kalax.0031s0116, Kalax.0031s0117, Kalax.0031s0124, Kalax.0031s0125, Kalax.0031s0126, Kalax.0031s0127,
Kalax.0031s0135, Kalax.0031s0136, Kalax.0031s0147, Kalax.0032s0025, Kalax.0032s0027, Kalax.0032s0030, Kalax.0032s0033, Kalax.0032s0044, Kalax.0032s0048, Kalax.0032s0049, Kalax.0032s0059, Kalax.0032s0062, Kalax.0032s0067, Kalax.0032s0071, Kalax.0032s0074, Kalax.0032s0075, Kalax.0032s0080, Kalax.0032s0094, Kalax.0032s0095, Kalax.0032s0098, Kalax.0032s0103, Kalax.0032s0108, Kalax.0032s0116, Kalax.0032s0120, Kalax.0032s0126,
Kalax.0032s0130, Kalax.0032s0138, Kalax.0032s0141, Kalax.0032s0143, Kalax.0032s0148, Kalax.0032s0149, Kalax.0032s0154, Kalax.0032s0155, Kalax.0032s0160, Kalax.0033s0001, Kalax.0033s0015, Kalax.0033s0023, Kalax.0033s0025, Kalax.0033s0036, Kalax.0033s0043, Kalax.0033s0048, Kalax.0033s0056, Kalax.0033s0058, Kalax.0033s0059, Kalax.0033s0067, Kalax.0033s0075, Kalax.0033s0076, Kalax.0033s0078, Kalax.0033s0080, Kalax.0033s0083,
Kalax.0033s0090, Kalax.0033s0093, Kalax.0033s0097, Kalax.0033s0111, Kalax.0033s0114, Kalax.0033s0123, Kalax.0033s0128, Kalax.0033s0134, Kalax.0033s0139, Kalax.0033s0140, Kalax.0033s0141, Kalax.0033s0152, Kalax.0033s0154, Kalax.0034s0001, Kalax.0034s0005, Kalax.0034s0011, Kalax.0034s0012, Kalax.0034s0013, Kalax.0034s0018, Kalax.0034s0030, Kalax.0034s0032, Kalax.0034s0039, Kalax.0034s0046, Kalax.0034s0047, Kalax.0034s0048,
Kalax.0034s0051, Kalax.0034s0053, Kalax.0034s0058, Kalax.0034s0060, Kalax.0034s0061, Kalax.0034s0062, Kalax.0034s0063, Kalax.0034s0065, Kalax.0034s0067, Kalax.0034s0069, Kalax.0034s0071, Kalax.0034s0073, Kalax.0034s0074, Kalax.0034s0076, Kalax.0034s0077, Kalax.0034s0079, Kalax.0034s0089, Kalax.0034s0090, Kalax.0034s0092, Kalax.0034s0093, Kalax.0034s0098, Kalax.0034s0099, Kalax.0034s0110, Kalax.0034s0112, Kalax.0034s0114,
Kalax.0034s0120, Kalax.0034s0126, Kalax.0034s0142, Kalax.0034s0143, Kalax.0034s0150, Kalax.0034s0151, Kalax.0034s0152, Kalax.0034s0153, Kalax.0034s0154, Kalax.0034s0155, Kalax.0034s0157, Kalax.0034s0158, Kalax.0034s0160, Kalax.0034s0161, Kalax.0034s0164, Kalax.0034s0166, Kalax.0034s0173, Kalax.0034s0174, Kalax.0034s0182, Kalax.0034s0187, Kalax.0034s0192, Kalax.0034s0193, Kalax.0035s0004, Kalax.0035s0024, Kalax.0035s0033,
Kalax.0035s0036, Kalax.0035s0041, Kalax.0035s0042, Kalax.0035s0043, Kalax.0035s0048, Kalax.0035s0058, Kalax.0035s0079, Kalax.0035s0083, Kalax.0035s0085, Kalax.0035s0087, Kalax.0035s0091, Kalax.0035s0094, Kalax.0035s0111, Kalax.0035s0114, Kalax.0035s0118, Kalax.0035s0119, Kalax.0035s0125, Kalax.0035s0128, Kalax.0035s0133, Kalax.0035s0137, Kalax.0036s0003, Kalax.0036s0004, Kalax.0036s0017, Kalax.0036s0022, Kalax.0036s0026,
Kalax.0036s0032, Kalax.0036s0046, Kalax.0036s0047, Kalax.0036s0057, Kalax.0036s0058, Kalax.0036s0062, Kalax.0036s0067, Kalax.0036s0071, Kalax.0036s0076, Kalax.0036s0082, Kalax.0036s0084, Kalax.0036s0086, Kalax.0036s0090, Kalax.0036s0096, Kalax.0036s0098, Kalax.0036s0103, Kalax.0036s0113, Kalax.0036s0115, Kalax.0036s0116, Kalax.0036s0120, Kalax.0036s0132, Kalax.0036s0133, Kalax.0036s0136, Kalax.0036s0140, Kalax.0036s0141,
Kalax.0036s0147, Kalax.0036s0162, Kalax.0036s0163, Kalax.0036s0166, Kalax.0037s0002, Kalax.0037s0011, Kalax.0037s0012, Kalax.0037s0014, Kalax.0037s0016, Kalax.0037s0021, Kalax.0037s0052, Kalax.0037s0056, Kalax.0037s0063, Kalax.0037s0064, Kalax.0037s0069, Kalax.0037s0074, Kalax.0037s0076, Kalax.0037s0079, Kalax.0037s0095, Kalax.0037s0096, Kalax.0037s0099, Kalax.0037s0102, Kalax.0037s0106, Kalax.0037s0107, Kalax.0037s0110,
Kalax.0037s0113, Kalax.0037s0139, Kalax.0037s0141, Kalax.0037s0143, Kalax.0037s0156, Kalax.0038s0002, Kalax.0038s0003, Kalax.0038s0004, Kalax.0038s0005, Kalax.0038s0015, Kalax.0038s0016, Kalax.0038s0020, Kalax.0038s0025, Kalax.0038s0037, Kalax.0038s0038, Kalax.0038s0041, Kalax.0038s0066, Kalax.0038s0072, Kalax.0038s0079, Kalax.0038s0086, Kalax.0038s0088, Kalax.0038s0089, Kalax.0038s0098, Kalax.0038s0099, Kalax.0038s0100,
Kalax.0038s0103, Kalax.0038s0104, Kalax.0038s0108, Kalax.0038s0110, Kalax.0038s0115, Kalax.0038s0119, Kalax.0038s0120, Kalax.0038s0125, Kalax.0038s0130, Kalax.0038s0135, Kalax.0038s0136, Kalax.0038s0138, Kalax.0038s0139, Kalax.0038s0140, Kalax.0038s0147, Kalax.0038s0158, Kalax.0038s0159, Kalax.0038s0165, Kalax.0038s0169, Kalax.0038s0172, Kalax.0038s0183, Kalax.0039s0008, Kalax.0039s0011, Kalax.0039s0027, Kalax.0039s0030,
Kalax.0039s0031, Kalax.0039s0040, Kalax.0039s0041, Kalax.0039s0048, Kalax.0039s0051, Kalax.0039s0063, Kalax.0039s0064, Kalax.0039s0072, Kalax.0039s0077, Kalax.0039s0078, Kalax.0039s0080, Kalax.0039s0091, Kalax.0039s0095, Kalax.0039s0097, Kalax.0039s0098, Kalax.0039s0104, Kalax.0039s0106, Kalax.0039s0107, Kalax.0039s0111, Kalax.0039s0121, Kalax.0039s0130, Kalax.0039s0131, Kalax.0039s0135, Kalax.0039s0143, Kalax.0039s0144,
Kalax.0039s0148, Kalax.0039s0159, Kalax.0039s0165, Kalax.0039s0169, Kalax.0039s0180, Kalax.0039s0184, Kalax.0040s0002, Kalax.0040s0010, Kalax.0040s0054, Kalax.0040s0058, Kalax.0040s0065, Kalax.0040s0069, Kalax.0040s0076, Kalax.0040s0078, Kalax.0040s0097, Kalax.0040s0099, Kalax.0040s0111, Kalax.0040s0114, Kalax.0040s0121, Kalax.0041s0009, Kalax.0041s0018, Kalax.0041s0019, Kalax.0041s0021, Kalax.0041s0024, Kalax.0041s0028,
Kalax.0041s0043, Kalax.0041s0045, Kalax.0041s0054, Kalax.0041s0056, Kalax.0041s0057, Kalax.0041s0078, Kalax.0041s0086, Kalax.0041s0088, Kalax.0041s0099, Kalax.0041s0102, Kalax.0041s0104, Kalax.0041s0117, Kalax.0041s0123, Kalax.0041s0127, Kalax.0041s0132, Kalax.0041s0133, Kalax.0041s0138, Kalax.0041s0139, Kalax.0041s0140, Kalax.0041s0142, Kalax.0042s0007, Kalax.0042s0011, Kalax.0042s0046, Kalax.0042s0050, Kalax.0042s0051,
Kalax.0042s0054, Kalax.0042s0055, Kalax.0042s0057, Kalax.0042s0060, Kalax.0042s0071, Kalax.0042s0077, Kalax.0042s0085, Kalax.0042s0086, Kalax.0042s0097, Kalax.0042s0100, Kalax.0042s0106, Kalax.0042s0107, Kalax.0042s0110, Kalax.0042s0113, Kalax.0042s0114, Kalax.0042s0120, Kalax.0042s0137, Kalax.0042s0138, Kalax.0042s0147, Kalax.0042s0153, Kalax.0042s0156, Kalax.0042s0159, Kalax.0042s0162, Kalax.0043s0003, Kalax.0043s0010,
Kalax.0043s0012, Kalax.0043s0017, Kalax.0043s0020, Kalax.0043s0024, Kalax.0043s0047, Kalax.0043s0051, Kalax.0043s0052, Kalax.0043s0053, Kalax.0043s0058, Kalax.0043s0068, Kalax.0043s0074, Kalax.0043s0075, Kalax.0043s0076, Kalax.0043s0087, Kalax.0043s0088, Kalax.0043s0092, Kalax.0043s0093, Kalax.0043s0095, Kalax.0043s0105, Kalax.0043s0109, Kalax.0043s0112, Kalax.0043s0120, Kalax.0043s0124, Kalax.0043s0132, Kalax.0043s0135,
Kalax.0044s0011, Kalax.0044s0013, Kalax.0044s0023, Kalax.0044s0027, Kalax.0044s0036, Kalax.0044s0040, Kalax.0044s0055, Kalax.0044s0057, Kalax.0044s0071, Kalax.0044s0072, Kalax.0044s0082, Kalax.0044s0084, Kalax.0044s0092, Kalax.0044s0098, Kalax.0044s0104, Kalax.0044s0106, Kalax.0044s0107, Kalax.0044s0116, Kalax.0044s0121, Kalax.0044s0128, Kalax.0044s0135, Kalax.0044s0140, Kalax.0044s0151, Kalax.0044s0154, Kalax.0045s0006,
Kalax.0045s0012, Kalax.0045s0015, Kalax.0045s0019, Kalax.0045s0023, Kalax.0045s0025, Kalax.0045s0028, Kalax.0045s0032, Kalax.0045s0039, Kalax.0045s0048, Kalax.0045s0049, Kalax.0045s0050, Kalax.0045s0051, Kalax.0045s0052, Kalax.0045s0053, Kalax.0045s0055, Kalax.0045s0058, Kalax.0045s0063, Kalax.0045s0069, Kalax.0045s0072, Kalax.0045s0099, Kalax.0045s0101, Kalax.0045s0102, Kalax.0045s0106, Kalax.0045s0107, Kalax.0045s0115,
Kalax.0045s0117, Kalax.0045s0131, Kalax.0045s0133, Kalax.0045s0137, Kalax.0045s0142, Kalax.0045s0143, Kalax.0045s0148, Kalax.0045s0151, Kalax.0046s0001, Kalax.0046s0003, Kalax.0046s0010, Kalax.0046s0011, Kalax.0046s0023, Kalax.0046s0034, Kalax.0046s0037, Kalax.0046s0038, Kalax.0046s0039, Kalax.0046s0041, Kalax.0046s0060, Kalax.0046s0067, Kalax.0046s0069, Kalax.0046s0092, Kalax.0046s0100, Kalax.0046s0102, Kalax.0046s0104,
Kalax.0046s0106, Kalax.0047s0024, Kalax.0047s0026, Kalax.0047s0027, Kalax.0047s0036, Kalax.0047s0053, Kalax.0047s0054, Kalax.0047s0055, Kalax.0047s0056, Kalax.0047s0066, Kalax.0047s0069, Kalax.0047s0074, Kalax.0047s0085, Kalax.0047s0092, Kalax.0047s0093, Kalax.0047s0095, Kalax.0047s0101, Kalax.0047s0110, Kalax.0048s0009, Kalax.0048s0019, Kalax.0048s0020, Kalax.0048s0027, Kalax.0048s0031, Kalax.0048s0035, Kalax.0048s0044,
Kalax.0048s0053, Kalax.0048s0058, Kalax.0048s0069, Kalax.0048s0071, Kalax.0048s0072, Kalax.0048s0084, Kalax.0048s0091, Kalax.0048s0093, Kalax.0048s0096, Kalax.0048s0104, Kalax.0048s0109, Kalax.0049s0002, Kalax.0049s0015, Kalax.0049s0020, Kalax.0049s0026, Kalax.0049s0036, Kalax.0049s0060, Kalax.0049s0081, Kalax.0049s0082, Kalax.0049s0085, Kalax.0049s0086, Kalax.0049s0088, Kalax.0049s0089, Kalax.0049s0095, Kalax.0049s0100,
Kalax.0049s0101, Kalax.0049s0102, Kalax.0049s0105, Kalax.0049s0116, Kalax.0049s0138, Kalax.0049s0139, Kalax.0049s0140, Kalax.0049s0146, Kalax.0049s0148, Kalax.0049s0150, Kalax.0049s0151, Kalax.0049s0152, Kalax.0050s0002, Kalax.0050s0004, Kalax.0050s0026, Kalax.0050s0027, Kalax.0050s0028, Kalax.0050s0033, Kalax.0050s0034, Kalax.0050s0043, Kalax.0050s0046, Kalax.0050s0066, Kalax.0050s0068, Kalax.0050s0072, Kalax.0050s0087,
Kalax.0050s0101, Kalax.0050s0103, Kalax.0050s0106, Kalax.0050s0111, Kalax.0050s0116, Kalax.0051s0009, Kalax.0051s0010, Kalax.0051s0011, Kalax.0051s0017, Kalax.0051s0022, Kalax.0051s0030, Kalax.0051s0032, Kalax.0051s0041, Kalax.0051s0042, Kalax.0051s0047, Kalax.0051s0051, Kalax.0051s0056, Kalax.0051s0061, Kalax.0051s0065, Kalax.0051s0075, Kalax.0051s0079, Kalax.0051s0081, Kalax.0051s0084, Kalax.0051s0089, Kalax.0051s0090
